Base excision repair - Plasmodium vivax
KEGG pathway pvx03410
Organism: Plasmodium vivax (Eukaryotes > Protists > Alveolates > Apicomplexans)
Projected from a reference pathway through KEGG orthologs, so not all of it need apply to this organism.
Class: Genetic Information Processing > Replication and repair

Base excision repair (BER) is the predominant DNA damage repair pathway for the processing of small base lesions, derived from oxidation and alkylation damages. BER is normally defined as DNA repair initiated by lesion-specific DNA glycosylases and completed by either of the two sub-pathways: short-patch BER where only one nucleotide is replaced and long-patch BER where 2-13 nucleotides are replaced. Each sub-pathway of BER relies on the formation of protein complexes that assemble at the site of the DNA lesion and facilitate repair in a coordinated fashion. This process of complex formation appears to provide an increase in specificity and efficiency to the BER pathway, thereby facilitating the maintenance of genome integrity by preventing the accumulation of highly toxic repair intermediates.

Genes
* PVX_113875: endonuclease III homologue, putative [K10773; EC 3.2.2.-, 4.2.99.18]
* PVX_085700: uracil-DNA glycosylase, putative [K03648; EC 3.2.2.27]
* PVX_092090: A/G-specific adenine glycosylase, putative [K03575; EC 3.2.2.31]
* PVX_117110: DNA-3-methyladenine glycosylase, putative [K03652; EC 3.2.2.21]
* PVX_082560: apurinic/apyrimidinic endonuclease Apn1, putative [K10771; EC 3.1.11.2]
* PVX_115115: bifunctional polynucleotide phosphatase/kinase, putative [K08073; EC 3.1.3.32, 2.7.1.78]
* PVX_001720: DNA polymerase delta catalytic subunit, putative [K02327; EC 2.7.7.7]
* PVX_119520: DNA polymerase delta small subunit, putative [K02328]
* PVX_114615: DNA polymerase epsilon, catalytic subunit a, putative [K02324; EC 2.7.7.7]
* PVX_100665: hypothetical protein, conserved [K02325; EC 2.7.7.7]
* PVX_201290: DNA polymerase epsilon subunit B, truncated, putative [K02325; EC 2.7.7.7]
* PVX_206290: DNA polymerase epsilon subunit B, putative [K02325; EC 2.7.7.7]
* PVX_208290: DNA polymerase epsilon subunit B, putative [K02325; EC 2.7.7.7]
* PVX_200290: DNA polymerase epsilon subunit B [K02325; EC 2.7.7.7]
* PVX_115055: proliferating cell nuclear antigen, putative [K04802]
* PVX_123960: proliferating cell nuclear antigen, putative [K04802]
* PVX_002575: replication factor C subunit 1, putative [K10754]
* PVX_002640: replication factor C subunit 2, putative [K10755]
* PVX_100985: replication factor C subunit 4, putative [K10755]
* PVX_117300: replication factor C3, putative [K10756]
* PVX_091205: replication factor C subunit 5, putative [K10756]
* PVX_000820: flap exonuclease, putative [K04799; EC 3.1.-.-]
* PVX_122045: DNA ligase 1 precursor, putative [K10747; EC 6.5.1.1, 6.5.1.6, 6.5.1.7]
